Glycolysis in Microterricola viridarii ERGS5 02

Genome GCF_001542775.1 (Actinomycetota); 11 of 18 orthologous groups present.

- Pgi, Glucose-6-phosphate isomerase (COG0166; EC 5.3.1.9): AWU67_RS05530 (WP_067227094.1, 534 aa)
  alpha-D-glucose 6-phosphate = beta-D-fructose 6-phosphate
- PfkA, 6-phosphofructokinase, ATP- or PPi-dependent (COG0205; EC 2.7.1.11;EC 2.7.1.90): AWU67_RS03735 (WP_067226815.1, 343 aa)
  beta-D-fructose 6-phosphate + ATP = beta-D-fructose 1,6-bisphosphate + ADP + H(+); beta-D-fructose 6-phosphate + diphosphate = beta-D-fructose 1,6-bisphosphate + phosphate + H(+)
- RbsK, 6-phosphofructokinase, ribokinase family (COG0524; EC 2.7.1.11): AWU67_RS01785 (WP_067225963.1, 307 aa), AWU67_RS04925 (WP_067226999.1, 335 aa), AWU67_RS13150 (WP_067229906.1, 300 aa), AWU67_RS15190 (WP_067230954.1, 315 aa), AWU67_RS16130 (WP_067231449.1, 339 aa), AWU67_RS17070 (WP_082717090.1, 917 aa)
  beta-D-fructose 6-phosphate + ATP = beta-D-fructose 1,6-bisphosphate + ADP + H(+)
- Fba, Fructose bisphosphate aldolase, class II (COG0191; EC 4.1.2.13): AWU67_RS01540 (WP_067225812.1, 285 aa), AWU67_RS01630 (WP_067231883.1, 286 aa), AWU67_RS09475 (WP_067228232.1, 340 aa)
  beta-D-fructose 1,6-bisphosphate = D-glyceraldehyde 3-phosphate + dihydroxyacetone phosphate
- FbaB, Fructose bisphosphate aldolase, class IA (COG1830; EC 4.1.2.13): AWU67_RS00095 (WP_067225336.1, 291 aa)
  beta-D-fructose 1,6-bisphosphate = D-glyceraldehyde 3-phosphate + dihydroxyacetone phosphate
- TpiA, Triosephosphate isomerase (COG0149; EC 5.3.1.1): AWU67_RS05500 (WP_234407371.1, 267 aa)
  D-glyceraldehyde 3-phosphate = dihydroxyacetone phosphate
- GapA, Glyceraldehyde-3-phosphate dehydrogenase (COG0057; EC 1.2.1.12): AWU67_RS07525 (WP_067232331.1, 463 aa)
  D-glyceraldehyde 3-phosphate + phosphate + NAD(+) = (2R)-3-phospho-glyceroyl phosphate + NADH + H(+)
- Pgk, 3-phosphoglycerate kinase (COG0126; EC 2.7.2.3): AWU67_RS05495 (WP_067227088.1, 405 aa)
  (2R)-3-phosphoglycerate + ATP = (2R)-3-phospho-glyceroyl phosphate + ADP
- GpmA, Phosphoglycerate mutase, BPG-dependent (COG0588; EC 5.4.2.11): AWU67_RS11010 (WP_067228853.1, 250 aa)
  (2R)-2-phosphoglycerate = (2R)-3-phosphoglycerate
- Eno, Enolase (COG0148; EC 4.2.1.11): AWU67_RS09710 (WP_067228326.1, 426 aa)
  (2R)-2-phosphoglycerate = phosphoenolpyruvate + H2O
- PykF, Pyruvate kinase (COG0469; EC 2.7.1.40): AWU67_RS05380 (WP_067227071.1, 485 aa)
  pyruvate + ATP = phosphoenolpyruvate + ADP + H(+)
Not found in this genome: Glk (COG0837), Hxk (COG5026), OxdD (COG2140), Pfk2 (COG4809), Fba1 (COG3588), GpmI (COG0696), ApgM (COG3635)
